Arginine biosynthesis II (acetyl cycle)

Organism: Solanum tuberosum
Source: Plant Reactome R-STU-1119622; GO: obsolete L-arginine biosynthetic process via ornithine (GO:0042450)

Inferred computationally, by protein orthology, from the curated rice pathway; names of forms and residue numbers follow that pathway's proteins.

Part of: Amino acid biosynthesis

Steps, following the curated links (steps without a link are placed after those that make their inputs):

1. L-Glu converts to NAcGlu
Inputs: L-Glu + Ac-CoA
Outputs: NAcGlu + CoA-SH
Takes place in: plastid stroma
Enzyme or catalyst: Homologues of Aminoacid-N-acetyltransferase, L-glutamate N-acetyltransferase activity, acting on acetyl-CoA as donor (EC 2.3.1.1)
Where:
  L-Glu = L-glutamate(1-)
  Ac-CoA = acetyl-CoA(4-)
  NAcGlu = N-acetyl-L-glutamic acid
  CoA-SH = coenzyme A(4-)
  Homologues of Aminoacid-N-acetyltransferase = any of LOC102590492, LOC102598178
Leads to: step 2

2. Conversion of NAcGlu to N-acetylglutamyl phosphate
Inputs: NAcGlu + ATP
Outputs: N-acetylglutamyl-phosphate + ADP
Takes place in: plastid stroma
Enzyme or catalyst: LOC102589347, acetylglutamate kinase activity (EC 2.7.2.8)
Where:
  N-acetylglutamyl-phosphate = N-acetyl-L-gamma-glutamyl phosphate
Leads to: step 3

3. Conversion of N-acetylglutamyl phosphate to N-acetyl-L-glutamate-5-semialdehyde
Inputs: N-acetylglutamyl-phosphate + NADPH
Outputs: N-acetyl-L-glutamate 5-semialdehyde + NADP+ + Pi
Takes place in: plastid stroma
Enzyme or catalyst: Homologues of N-acetyl-gamma-glutamyl-phosphate reductase, N-acetyl-gamma-glutamyl-phosphate reductase (NADP+) activity (EC 1.2.1.38)
Where:
  N-acetyl-L-glutamate 5-semialdehyde = 2-acetamido-5-oxopentanoic acid
  Homologues of N-acetyl-gamma-glutamyl-phosphate reductase = any of LOC102583061, PGSC0003DMG401025903
Leads to: step 4

4. Conversion of L-Glu to N-acetyl-L-ornithine
Inputs: L-Glu + N-acetyl-L-glutamate 5-semialdehyde
Outputs: N-acetyl-L-ornithine + 2OG
Takes place in: plastid stroma
Enzyme or catalyst: LOC102578694, aspartate-semialdehyde dehydrogenase (NADP+) activity (EC 1.2.1.11)
Where:
  N-acetyl-L-ornithine = N(2)-acetyl-L-ornithine
  2OG = 2-oxoglutarate(2-)
Leads to: step 5
Leads on, in another pathway, to: Synthesis of L-Ornithine catalyzed by deacetylase (in Arginine biosynthesis)

5. Synthesis of L-Ornithine catalyzed by acetyltransferase
Inputs: N-acetyl-L-ornithine + L-Glu
Outputs: L-Orn + NAcGlu
Takes place in: plastid stroma
Enzyme or catalyst: LOC102586102, L-glutamate N-acetyltransferase activity, acting on acetyl-L-ornithine as donor (EC 2.3.1.35)
Where:
  L-Orn = L-ornithinium(1+)
Leads to: step 6
Leads on, in another pathway, to: ornithine carbamoyltransferase (in Proline biosynthesis V (from arginine)); Conversion of L-Ornithine to L-citrulline (in Arginine biosynthesis); ornithine carbamoyltransferase (L-ornithine to L-citrulline) (in Citrulline biosynthesis)

6. Ornithine carbamoyltransferase
Inputs: L-Orn + CAP
Outputs: L-Cit + Pi
Takes place in: plastid stroma
Where:
  CAP = carbamoyl phosphate
  L-Cit = L-citrulline zwitterion

7. Conversion of L-citrulline to L-argininosuccinate
Inputs: L-Asp + L-Cit + ATP
Outputs: N-(L-Arginino)succinate + PPi + adenosine 5'-monophosphate
Takes place in: plastid stroma
Enzyme or catalyst: LOC102596102, argininosuccinate synthase activity (EC 6.3.4.5)
Where:
  L-Asp = L-aspartate(1-)
  N-(L-Arginino)succinate = (N(omega)-L-arginino)succinate(1-)
Follows, from another pathway: Conversion of L-Ornithine to L-citrulline (in Arginine biosynthesis)

Genes (8): LOC102578694, LOC102583061, LOC102586102, LOC102589347, LOC102590492, LOC102596102, LOC102598178, PGSC0003DMG401025903